Pathway: ABC transporters - Gordonia jinghuaiqii
KEGG pathway gji02010
Organism: Gordonia jinghuaiqii (Prokaryotes > Bacteria > Actinomycetota > Gordonia)
The steps and any description are KEGG's general ones. This genome's genes are matched to them by orthology.
Class: Environmental Information Processing > Membrane transport

The ATP-binding cassette (ABC) transporters form one of the largest known protein families, and are widespread in bacteria, archaea, and eukaryotes. They couple ATP hydrolysis to active transport of a wide variety of substrates such as ions, sugars, lipids, sterols, peptides, proteins, and drugs. The structure of a prokaryotic ABC transporter usually consists of three components; typically two integral membrane proteins each having six transmembrane segments, two peripheral proteins that bind and hydrolyze ATP, and a periplasmic (or lipoprotein) substrate-binding protein. Many of the genes for the three components form operons as in fact observed in many bacterial and archaeal genomes. On the other hand, in a typical eukaryotic ABC transporter, the membrane spanning protein and the ATP-binding protein are fused, forming a multi-domain protein with the membrane-spanning domain (MSD) and the nucleotide-binding domain (NBD).

## Interactions and regulation (reference wiring, genes placed by orthology)
- Orthophosphate is linked to the complex of H1R19_18590 [pstB] + pstA + pstC + pstS (relation type not given).
- Orthophosphoric monoester is linked to the complex of phnC + H1R19_14015 [phnE] + H1R19_14005 [phnD] (relation type not given).
- Lipopolysaccharide is linked to H1R19_01200 [wzm] (relation type not given).
- Taurine is linked to the complex of H1R19_06775 [tauB] + H1R19_06765 [tauC] + H1R19_06770 [tauA] (relation type not given).
- Hemine is linked to the complex of H1R19_17005 [hrtA] + H1R19_17000 [hrtB] (relation type not given).
- Thiamine is linked to the complex of H1R19_16205 [thiQ] + H1R19_16210 [thiP] + H1R19_16215 [thiB] (relation type not given).
- Fe3+ is linked to the complex of H1R19_00090 [afuB] + H1R19_00095 [afuA] (relation type not given).
- Molybdate is linked to the complex of H1R19_21500 [modC] + modB + modA (relation type not given).
- L-Glutamate is linked to the complex of H1R19_10595 [gluA] + H1R19_10580 [gluD] + H1R19_10585 [gluC] + H1R19_10590 [gluB] (relation type not given).
- Maltose/Maltodextrin is linked to ugpC (relation type not given).
- Betaine/Choline/L-Proline is linked to the complex of H1R19_02020 [proV] + H1R19_02015 [proW] (relation type not given).
- Betaine/Choline/L-Proline is linked to the complex of H1R19_07545 [opuA] + H1R19_07540 [opuBD]/H1R19_07550 [opuBD] + H1R19_07535 [opuC]/H1R19_09130 [opuC] (relation type not given).
- Galactose oligosaccharide/Cyclomaltodextrin/Maltodextrin is linked to ugpC (relation type not given).
- L-Valine/L-Leucine/L-Isoleucine is linked to the complex of H1R19_03985 [livF] group (H1R19_03985 [livF], H1R19_12290 [livF], H1R19_13920 [livF], H1R19_20840 [livF]) + H1R19_13915 [livG] + H1R19_13910 [livM] + H1R19_13905 [livH] + H1R19_03975 [livK] group (H1R19_03975 [livK], H1R19_12280 [livK], H1R19_13925 [livK], H1R19_20825 [livK]) (relation type not given).
- Melibiose/Raffinose/Isomaltotriose is linked to ugpC (relation type not given).
- Mannitol/D-Sorbitol is linked to ugpC (relation type not given).
- D-Methionine is linked to the complex of H1R19_07720 [metI] + H1R19_07715 [metQ]/H1R19_08705 [metQ] (relation type not given).
- Urea is linked to the complex of urtE + urtD + urtC + urtB + urtA (relation type not given).
- Sucrose/Maltose/alpha,alpha-Trehalose is linked to ugpC (relation type not given).
- alpha,alpha-Trehalose/Maltose is linked to the complex of H1R19_09075 [thuG] + H1R19_09070 [thuF] + H1R19_09065 [thuE] (relation type not given).
- Glutathione is linked to the complex of H1R19_02555 [gsiA] + H1R19_02550 [gsiD] + H1R19_02545 [gsiC] + H1R19_02560 [gsiB] (relation type not given).
- Cellobiose is linked to ugpC (relation type not given).
- alpha-1,5-L-Arabinobiose/alpha-1,5-L-Arabinotriose/alpha-1,5-L-Arabinotetraose is linked to ugpC (relation type not given).
- Chitobiose is linked to ugpC (relation type not given).
- Phospholipid is linked to the complex of H1R19_02825 [mlaF]/H1R19_05140 [mlaF]/H1R19_06215 [mlaF] + H1R19_02780 [mlaE] group (H1R19_02780 [mlaE], H1R19_02785 [mlaE], H1R19_05145 [mlaE], H1R19_05150 [mlaE], H1R19_06255 [mlaE], H1R19_06260 [mlaE], H1R19_12385 [mlaE], H1R19_12390 [mlaE], H1R19_14415 [mlaE], H1R19_14420 [mlaE], H1R19_18695 [mlaE], H1R19_18700 [mlaE], H1R19_19600 [mlaE], H1R19_19605 [mlaE], H1R19_19790 [mlaE], H1R19_19795 [mlaE]) + H1R19_02790 [mlaD] group (H1R19_02790 [mlaD], H1R19_02795 [mlaD], H1R19_02800 [mlaD], H1R19_02805 [mlaD], H1R19_02810 [mlaD], H1R19_02815 [mlaD], H1R19_05155 [mlaD], H1R19_05160 [mlaD], H1R19_05165 [mlaD], H1R19_05170 [mlaD], H1R19_05175 [mlaD], H1R19_05180 [mlaD], H1R19_06225 [mlaD], H1R19_06230 [mlaD], H1R19_06235 [mlaD], H1R19_06240 [mlaD], H1R19_06245 [mlaD], H1R19_06250 [mlaD], H1R19_12395 [mlaD], H1R19_12400 [mlaD], H1R19_12405 [mlaD], H1R19_12410 [mlaD], H1R19_12415 [mlaD], H1R19_12420 [mlaD], H1R19_14385 [mlaD], H1R19_14390 [mlaD], H1R19_14395 [mlaD], H1R19_14400 [mlaD], H1R19_14405 [mlaD], H1R19_14410 [mlaD], H1R19_18665 [mlaD], H1R19_18670 [mlaD], H1R19_18675 [mlaD], H1R19_18680 [mlaD], H1R19_18685 [mlaD], H1R19_18690 [mlaD], H1R19_19570 [mlaD], H1R19_19575 [mlaD], H1R19_19580 [mlaD], H1R19_19585 [mlaD], H1R19_19590 [mlaD], H1R19_19595 [mlaD], H1R19_19760 [mlaD], H1R19_19765 [mlaD], H1R19_19770 [mlaD], H1R19_19775 [mlaD], H1R19_19780 [mlaD], H1R19_19785 [mlaD]) (relation type not given).
- Manganese is linked to the complex of H1R19_16660 [mntA] + H1R19_16665 [mntB] + H1R19_16655 [mntC] (relation type not given).
- Coelichelin/Fe-enterobactin is linked to the complex of H1R19_02615 [fagD]/H1R19_19090 [fagD] + H1R19_19105 [fepD] + H1R19_19115 [fepC] + H1R19_19110 [fepG] (relation type not given).
- D-Glucose/D-Mannose is linked to ugpC (relation type not given).
- AI-2/D-Ribose/D-Xylose is linked to the complex of H1R19_05025 [rbsA] + H1R19_05030 [rbsC]/H1R19_05035 [rbsC] + H1R19_05040 [rbsB] (relation type not given).
- Biotin is linked to the complex of H1R19_08315 [bioN] + H1R19_08320 [bioM] + H1R19_08325 [bioY] (relation type not given).
- Biotin is linked to the complex of H1R19_00705 [ecfT] + H1R19_08325 [bioY] (relation type not given).

## Genes
- H1R19_06770: ABC transporter substrate-binding protein [K15551]
- H1R19_06765: ABC transporter permease [K15552]
- H1R19_06775: ABC transporter ATP-binding protein [K10831; EC 7.6.2.7]
- modA (H1R19_21510): molybdate ABC transporter substrate-binding protein [K02020]
- modB (H1R19_21505): molybdate ABC transporter permease subunit [K02018]
- H1R19_21500: ATP-binding cassette domain-containing protein [K02017; EC 7.3.2.5]
- H1R19_00095: extracellular solute-binding protein [K02012]
- H1R19_00090: iron ABC transporter permease [K02011]
- H1R19_16215: thiamine ABC transporter substrate-binding protein [K02064]
- H1R19_16210: iron ABC transporter permease [K02063]
- H1R19_16205: ABC transporter ATP-binding protein [K02062; EC 7.6.2.15]
- H1R19_02015: ABC transporter permease subunit [K02001]
- H1R19_02020: glycine betaine/L-proline ABC transporter ATP-binding protein [K02000; EC 7.6.2.9]
- H1R19_07535: glycine betaine ABC transporter substrate-binding protein [K05845]
- H1R19_09130: glycine/betaine ABC transporter substrate-binding protein [K05845]
- H1R19_07540: ABC transporter permease [K05846]
- H1R19_07550: ABC transporter permease [K05846]
- H1R19_07545: ATP-binding cassette domain-containing protein [K05847; EC 7.6.2.9]
- ugpC (H1R19_09080): sn-glycerol-3-phosphate ABC transporter ATP-binding protein UgpC [K10112; EC 7.5.2.-]
- H1R19_09065: extracellular solute-binding protein [K10236]
- H1R19_09070: sugar ABC transporter permease [K10237]
- H1R19_09075: carbohydrate ABC transporter permease [K10238]
- H1R19_02790: mammalian cell entry protein [K02067]
- H1R19_02795: MCE family protein [K02067]
- H1R19_02800: MCE family protein [K02067]
- H1R19_02805: MCE family protein [K02067]
- H1R19_02810: MCE family protein [K02067]
- H1R19_02815: MCE family protein [K02067]
- H1R19_05155: MCE family protein [K02067]
- H1R19_05160: MCE family protein [K02067]
- H1R19_05165: MCE family protein [K02067]
- H1R19_05170: MCE family protein [K02067]
- H1R19_05175: MCE family protein [K02067]
- H1R19_05180: MCE family protein [K02067]
- H1R19_06225: MCE family protein [K02067]
- H1R19_06230: MCE family protein [K02067]
- H1R19_06235: MCE family protein [K02067]
- H1R19_06240: MCE family protein [K02067]
- H1R19_06245: MCE family protein [K02067]
- H1R19_06250: MCE family protein [K02067]
- H1R19_12395: MCE family protein [K02067]
- H1R19_12400: MCE family protein [K02067]
- H1R19_12405: MCE family protein [K02067]
- H1R19_12410: MCE family protein [K02067]
- H1R19_12415: MCE family protein [K02067]
- H1R19_12420: MCE family protein [K02067]
- H1R19_14385: MCE family protein [K02067]
- H1R19_14390: MCE family protein [K02067]
- H1R19_14395: MCE family protein [K02067]
- H1R19_14400: MCE family protein [K02067]
- H1R19_14405: MCE family protein [K02067]
- H1R19_14410: MCE family protein [K02067]
- H1R19_18665: MCE family protein [K02067]
- H1R19_18670: MCE family protein [K02067]
- H1R19_18675: MCE family protein [K02067]
- H1R19_18680: MCE family protein [K02067]
- H1R19_18685: MCE family protein [K02067]
- H1R19_18690: MCE family protein [K02067]
- H1R19_19570: MCE family protein [K02067]
- H1R19_19575: MCE family protein [K02067]
- H1R19_19580: MCE family protein [K02067]
- H1R19_19585: MCE family protein [K02067]
- H1R19_19590: MCE family protein [K02067]
- H1R19_19595: MCE family protein [K02067]
- H1R19_19760: MCE family protein [K02067]
- H1R19_19765: MCE family protein [K02067]
- H1R19_19770: MCE family protein [K02067]
- H1R19_19775: MCE family protein [K02067]
- H1R19_19780: MCE family protein [K02067]
- H1R19_19785: MCE family protein [K02067]
- H1R19_02780: ABC transporter permease [K02066]
- H1R19_02785: ABC transporter permease [K02066]
- H1R19_05145: ABC transporter permease [K02066]
- H1R19_05150: ABC transporter permease [K02066]
- H1R19_06255: ABC transporter permease [K02066]
- H1R19_06260: ABC transporter permease [K02066]
- H1R19_12385: ABC transporter permease [K02066]
- H1R19_12390: ABC transporter permease [K02066]
- H1R19_14415: ABC transporter permease [K02066]
- H1R19_14420: ABC transporter permease [K02066]
- H1R19_18695: ABC transporter permease [K02066]
- H1R19_18700: ABC transporter permease [K02066]
- H1R19_19600: ABC transporter permease [K02066]
- H1R19_19605: ABC transporter permease [K02066]
- H1R19_19790: ABC transporter permease [K02066]
- H1R19_19795: ABC transporter permease [K02066]
- H1R19_02825: ABC transporter ATP-binding protein [K02065]
- H1R19_05140: ABC transporter ATP-binding protein [K02065]
- H1R19_06215: ABC transporter ATP-binding protein [K02065]
- H1R19_05040: ABC transporter substrate-binding protein [K10439]
- H1R19_05030: ABC transporter permease [K10440]
- H1R19_05035: ABC transporter permease [K10440]
- H1R19_05025: sugar ABC transporter ATP-binding protein [K10441; EC 7.5.2.7]
- pstS (H1R19_18605): phosphate ABC transporter substrate-binding protein PstS [K02040]
- pstC (H1R19_18600): phosphate ABC transporter permease subunit PstC [K02037]
- pstA (H1R19_18595): phosphate ABC transporter permease PstA [K02038]
- H1R19_18590: phosphate ABC transporter ATP-binding protein [K02036; EC 7.3.2.1]
- H1R19_14005: phosphate/phosphite/phosphonate ABC transporter substrate-binding protein [K02044]
- H1R19_14015: ABC transporter permease subunit [K02042]
- phnC (H1R19_14010): phosphonate ABC transporter ATP-binding protein [K02041; EC 7.3.2.2]
- H1R19_10590: glutamate ABC transporter substrate-binding protein [K10005]
- H1R19_10585: amino acid ABC transporter permease [K10006]
- H1R19_10580: amino acid ABC transporter permease [K10007]
- H1R19_10595: amino acid ABC transporter ATP-binding protein [K10008; EC 7.4.2.1]
- H1R19_03975: ABC transporter substrate-binding protein [K01999]
- H1R19_12280: ABC transporter substrate-binding protein [K01999]
- H1R19_13925: ABC transporter substrate-binding protein [K01999]
- H1R19_20825: ABC transporter substrate-binding protein [K01999]
- H1R19_13905: branched-chain amino acid ABC transporter permease [K01997]
- H1R19_13910: branched-chain amino acid ABC transporter permease [K01998]
- H1R19_13915: ABC transporter ATP-binding protein [K01995]
- H1R19_03985: ATP-binding cassette domain-containing protein [K01996]
- H1R19_12290: ATP-binding cassette domain-containing protein [K01996]
- H1R19_13920: ABC transporter ATP-binding protein [K01996]
- H1R19_20840: ATP-binding cassette domain-containing protein [K01996]
- H1R19_07715: metal ABC transporter substrate-binding protein [K02073]
- H1R19_08705: metal ABC transporter substrate-binding protein [K02073]
- H1R19_07720: ABC transporter permease [K02072]
- urtA (H1R19_16370): urea ABC transporter substrate-binding protein [K11959]
- urtB (H1R19_16365): urea ABC transporter permease subunit UrtB [K11960]
- urtC (H1R19_16360): urea ABC transporter permease subunit UrtC [K11961]
- urtD (H1R19_16355): urea ABC transporter ATP-binding protein UrtD [K11962]
- urtE (H1R19_16350): urea ABC transporter ATP-binding subunit UrtE [K11963]
- H1R19_02560: ABC transporter family substrate-binding protein [K13889]
- H1R19_02545: ABC transporter permease [K13890]
- H1R19_02550: ABC transporter permease [K13891]
- H1R19_02555: ABC transporter ATP-binding protein [K13892]
- H1R19_02615: ABC transporter substrate-binding protein [K25286]
- H1R19_19090: ABC transporter substrate-binding protein [K25286]
- H1R19_19105: iron chelate uptake ABC transporter family permease subunit [K23186]
- H1R19_19110: iron chelate uptake ABC transporter family permease subunit [K23187]
- H1R19_19115: ABC transporter ATP-binding protein [K23188; EC 7.2.2.17, 7.2.2.-]
- H1R19_16655: metal ABC transporter substrate-binding protein [K11601]
- H1R19_16665: metal ABC transporter permease [K11602]
- H1R19_16660: metal ABC transporter ATP-binding protein [K11603; EC 7.2.2.5]
- H1R19_08325: biotin transporter BioY [K03523]
- H1R19_08315: energy-coupling factor transporter transmembrane protein EcfT [K16783]
- H1R19_08320: ABC transporter ATP-binding protein [K16784; EC 7.6.2.-]
- H1R19_00705: energy-coupling factor transporter transmembrane protein EcfT [K16785]
- H1R19_01200: ABC transporter permease [K09690]
- H1R19_17000: ABC transporter permease [K09813]
- H1R19_17005: ABC transporter ATP-binding protein [K09814; EC 7.6.2.-]
- H1R19_16695: ABC transporter permease [K09811]
- ftsE (H1R19_16700): cell division ATP-binding protein FtsE [K09812]
- H1R19_18885: ABC transporter ATP-binding protein [K14698; EC 7.-.-.-]
- H1R19_18880: ABC transporter ATP-binding protein [K14699; EC 7.-.-.-]
- H1R19_06935: ABC transporter ATP-binding protein [K18887]
- H1R19_21850: ABC transporter ATP-binding protein [K18887]
- H1R19_06930: ABC transporter ATP-binding protein [K18888]
- H1R19_21855: ABC transporter ATP-binding protein [K18888]
- cydC (H1R19_04225): thiol reductant ABC exporter subunit CydC [K16012]
- cydD (H1R19_04220): thiol reductant ABC exporter subunit CydD [K16013]
- H1R19_14175: ABC transporter ATP-binding protein/permease [K02471]

## Compounds on the reference map, across all species
Orthophosphate; L-Glutamate; D-Glucose; Heme; Manganese; Glycine; Zinc cation; L-Alanine; L-Lysine; L-Aspartate; Glutathione; Sulfate; L-Arginine; L-Glutamine; L-Serine; Copper; L-Ornithine; L-Phenylalanine; Urea; Nitrite; Sucrose; sn-Glycerol 3-phosphate; D-Fructose; Oligopeptide; Dipeptide; Choline; Glycerol; Biotin; D-Ribose; L-Leucine; Putrescine; L-Histidine; myo-Inositol; N-Acetyl-D-glucosamine; L-Proline; L-Amino acid; D-Mannose; Cobalt ion; D-Xylose; L-Valine; Cellobiose; L-Threonine; Maltose; Adenosine; Lactose; Nitrate; Taurine; Riboflavin; L-Arabinose; HCO3-; Nickel; Inosine; Uridine; Spermidine; Thiosulfate; Deoxyguanosine; D-Galacturonate; Lipopolysaccharide; Thiamine; Xylitol; Guanosine; Mannitol; L-Isoleucine; 5-Aminolevulinate; Pectate; Cytidine; Carnitine; L-Cystine; Raffinose; Erythritol; Deoxyuridine; Deoxyadenosine; Betaine; D-Sorbitol; D-Methionine; Phospholipid; Deoxycytidine; Choline sulfate; Cyclomaltodextrin; alpha,alpha-Trehalose; Orthophosphoric monoester; Hydroxyproline; Inositol 1-phosphate; 4-Trimethylammoniobutanoate; 4-Amino-5-hydroxymethyl-2-methylpyrimidine; Sodium cation; Cyanate; D-Allose; Phthalate; Xylobiose; Bacitracin; Chitobiose; Nopaline; D-Rhamnose; Xanthosine; Lipoprotein; Maltotriose; Maltodextrin; Oleandomycin; Isomaltotriose; Digalacturonate; 2-Aminoethylphosphonate; Galactose oligosaccharide; Methyl beta-D-galactoside; (E)-4-(Trimethylammonio)but-2-enoate; Octopine; Ciprofloxacin; Melibiose; Deoxyinosine; Vitamin B12; Fe(III)hydroxamate; Fe(III)dicitrate; Fe-enterobactin; Molybdate; Norfloxacin; Capsular polysaccharide; Lipo-oligosaccharide; Teichoic acid; Hemine; Sparfloxacin; Moxifloxacin; Polymyxin B; Colistin sulfate; Fe2+; Fe3+; Alkanesulfonate; Coelichelin; AI-2; Mannopine; Nickel(2+); N-Formyl-4-amino-5-aminomethyl-2-methylpyrimidine; alpha-1,5-L-Arabinobiose; alpha-1,5-L-Arabinotriose; alpha-1,5-L-Arabinotetraose; Aldotetraouronic acid; Tungstate; D-Galactofuranose; S-Methyl-L-cysteine; Maltotetraose
